Coenzyme A biosynthesis in Leptospira sarikeiensis

Class: Cofactor biosynthesis. Proteins placed by automatic annotation (unreviewed entries).

Sub-pathway: CoA from (R)-pantothenate
Step 1 of 5: pantothenate kinase (EC 2.7.1.33). Genes: coaX (EHQ64_12160, A0A4R9K3E6)
  (R)-pantothenate + ATP = (R)-4'-phosphopantothenate + ADP + H(+) [RHEA:16373]
Step 4 of 5: pantetheine-phosphate adenylyltransferase (EC 2.7.7.3). Genes: coaD (EHQ64_07625, A0A4R9KCC6)
  (R)-4'-phosphopantetheine + ATP + H(+) = 3'-dephospho-CoA + diphosphate [RHEA:19801]
Step 5 of 5: dephospho-CoA kinase (EC 2.7.1.24). Genes: coaE (EHQ64_11380, A0A4R9K4J5)
  3'-dephospho-CoA + ATP = ADP + CoA + H(+) [RHEA:18245]
